Cellulose biosynthesis

Organism: Papaver somniferum
Source: Plant Reactome R-PSO-1119314; GO: cellulose biosynthetic process (GO:0030244)

Inferred computationally, by protein orthology, from the curated rice pathway; names of forms and residue numbers follow that pathway's proteins.

Part of: Carbohydrate metabolism

Steps:

Step 1: Cellulose synthase (UDP-forming)
Equation: UDP-Glc [cytosol] + (1,4-beta-D-glucan) [plant-type cell wall] → UDP [cytosol] + (1,4-beta-D-glucan) [plant-type cell wall]
Catalysed by: cellulose synthase [plasma membrane], cellulose synthase (UDP-forming) activity (EC 2.4.1.12)
Where:
  UDP-Glc = UDP-alpha-D-glucose(2-)
  cellulose synthase = any of Homologues of CESA1 - cellulose synthase A1 (LOC_OS05G08370.1), Homologues of CSLD3 - cellulose synthase-like protein D3 (LOC_OS08G25710.1), Homologues of CSLD1, Homologues of CESA4 - cellulose synthase A4 (LOC_OS01G54620.1), LOC113301155, LOC113358170, C5167_045823, LOC113318320
  Homologues of CESA1 - cellulose synthase A1 (LOC_OS05G08370.1) = any of LOC113355726, LOC113310307
  Homologues of CSLD3 - cellulose synthase-like protein D3 (LOC_OS08G25710.1) = any of LOC113356765, LOC113299459, LOC113289692
  Homologues of CSLD1 = any of LOC113297448, LOC113301669, LOC113284458, LOC113355598
  Homologues of CESA4 - cellulose synthase A4 (LOC_OS01G54620.1) = any of LOC113302205, LOC113359519

Participating genes (15): C5167_045823, LOC113284458, LOC113289692, LOC113297448, LOC113299459, LOC113301155, LOC113301669, LOC113302205, LOC113310307, LOC113318320, LOC113355598, LOC113355726, LOC113356765, LOC113358170, LOC113359519